Coenzyme A biosynthesis in Bowdeniella nasicola

Class: Cofactor biosynthesis. Proteins placed by automatic annotation (unreviewed entries).

Sub-pathway: CoA from (R)-pantothenate
Step 1 of 5: pantothenate kinase (EC 2.7.1.33). Genes: coaA (SAMN02910418_00959, A0A1H3YPT8), coaA (BSZ39_00485, A0A1Q5Q671)
  (R)-pantothenate + ATP = (R)-4'-phosphopantothenate + ADP + H(+) [RHEA:16373]
Step 3 of 5: phosphopantothenoylcysteine decarboxylase (EC 4.1.1.36); phosphopantothenate--cysteine ligase (CTP) (EC 6.3.2.5). Genes: coaBC (SAMN02910418_01474, A0A1H4AR86), coaBC (BSZ39_04860, A0A1Q5Q3M9)
  N-[(R)-4-phosphopantothenoyl]-L-cysteine + H(+) = (R)-4'-phosphopantetheine + CO2 [RHEA:16793]
  (R)-4'-phosphopantothenate + L-cysteine + CTP = N-[(R)-4-phosphopantothenoyl]-L-cysteine + CMP + diphosphate + H(+) [RHEA:19397]
Step 4 of 5: pantetheine-phosphate adenylyltransferase (EC 2.7.7.3). Genes: coaD (SAMN02910418_01841, A0A1H4C222), coaD (BSZ39_02940, A0A1Q5Q4B8)
  (R)-4'-phosphopantetheine + ATP + H(+) = 3'-dephospho-CoA + diphosphate [RHEA:19801]
Step 5 of 5: dephospho-CoA kinase (EC 2.7.1.24). Genes: coaE (SAMN02910418_01517, A0A1H4AVM9), coaE (BSZ39_01830, A0A1Q5Q4Y1)
  3'-dephospho-CoA + ATP = ADP + CoA + H(+) [RHEA:18245]
